Wybutosine-tRNA(Phe) biosynthesis in Trichuris suis

Class: tRNA modification. Proteins placed by automatic annotation (unreviewed entries).

Other members. Genes: M513_01814 (A0A085MJA7)
